Transport in Pedobacter cryoconitis PAMC 27485
Subsystem of EMBL GEMs Pedobacter cryoconitis PAMC 27485, a genome-scale metabolic model of Pedobacter cryoconitis PAMC 27485. It holds 66 reactions and 39 genes.
The model file names no subsystems; reactions are grouped by the subsystem or pathway that their identifiers have in BiGG, VMH, KEGG or MetaCyc, so a group may be only a fragment of its pathway.

- Putrescine [cytosol] + Agmatine [periplasm] ⇌ Agmatine [cytosol] + Putrescine [periplasm]. Agmatine/putrescine antiporter (periplasm), encoded by WP_068401936.1.
- L-Arabinose [extracellular space] + H+ [extracellular space] ⇌ L-Arabinose [cytosol] + H+ [cytosol]. L-arabinose transport via proton symport, encoded by WP_068401813.1.
- L-Asparagine [extracellular space] + H+ [extracellular space] ⇌ L-Asparagine [cytosol] + H+ [cytosol]. L asparagine reversible transport via proton symport, no gene assigned.
- Calcium [cytosol] + H+ [extracellular space] ⇌ H+ [cytosol] + Calcium [extracellular space]. Calcium transport inout via proton antiporter, encoded by WP_068406138.1.
- ATP [cytosol] + Cadmium [cytosol] + H2O [cytosol] → ADP [cytosol] + H+ [cytosol] + Phosphate [cytosol] + Cadmium [extracellular space]. Cadmium transport out via ABC system (EC 3.6.3.46), encoded by WP_068396426.1 or WP_084359278.1.
- Cadmium [cytosol] + H+ [extracellular space] + Potassium [extracellular space] → H+ [cytosol] + Potassium [cytosol] + Cadmium [extracellular space]. Cadminum transport out via antiport, encoded by WP_084359051.1.
- ATP [cytosol] + H2O [cytosol] + Choline [extracellular space] → ADP [cytosol] + Choline [cytosol] + H+ [cytosol] + Phosphate [cytosol]. Choline transport via ABC system, encoded by WP_068400856.1 and WP_068400859.1.
- Citrate [extracellular space] + H+ [extracellular space] + Nickel [extracellular space] → Citrate [cytosol] + H+ [cytosol] + Nickel [cytosol]. Citrate transport in via Ni complex, no gene assigned.
- Co2+ [cytosol] ⇌ Co2+ [extracellular space]. Cobalt (Co+2) transport via diffusion (extracellular to cytoplasm), encoded by WP_068398448.1.
- ATP [cytosol] + H2O [cytosol] + L-Carnitine [extracellular space] → ADP [cytosol] + L-Carnitine [cytosol] + H+ [cytosol] + Phosphate [cytosol]. L-carnitine transport via ABC system, encoded by WP_068400856.1 and WP_068400859.1.
- Cytosine [extracellular space] + H+ [extracellular space] → Cytosine [cytosol] + H+ [cytosol]. Cytosine transport in via proton symport, no gene assigned.
- ATP [cytosol] + Cu2+ [cytosol] + H2O [cytosol] → ADP [cytosol] + H+ [cytosol] + Phosphate [cytosol] + Cu2+ [extracellular space]. Copper export via ATPase (EC 3.6.3.4), encoded by WP_068400875.1.
- Cytidine [extracellular space] + H+ [extracellular space] → Cytidine [cytosol] + H+ [cytosol]. Cytidine transport in via proton symport, encoded by WP_068398103.1.
- H+ [extracellular space] + Diacetyl [cytosol] → H+ [cytosol] + Diacetyl [extracellular space]. Diacetyl transport out via proton antiport, no gene assigned.
- Dodecanoate (n-C12:0) [periplasm] + H+ [periplasm] → Dodecanoate (n-C12:0) [cytosol] + H+ [cytosol]. Dodecanoate transport via proton symport, no gene assigned.
- Ethanolamine [extracellular space] + H+ [extracellular space] → Ethanolamine [cytosol] + H+ [cytosol]. Ethanolamine transport inout via proton symport, encoded by WP_068398481.1.
- ATP [cytosol] + H2O [cytosol] + Fe2+ [extracellular space] → ADP [cytosol] + Fe2+ [cytosol] + H+ [cytosol] + Phosphate [cytosol]. Iron (II) transport via ABC system, encoded by WP_068405587.1 or WP_068407853.1.
- ATP [cytosol] + H2O [cytosol] + 2 Citrate [extracellular space] + Fe3+ [extracellular space] → ADP [cytosol] + 2 Citrate [cytosol] + Fe3+ [cytosol] + H+ [cytosol] + Phosphate [cytosol]. Iron  III  dicitrate transport via ABC system, encoded by WP_068396689.1.
- Fumarate [extracellular space] + H+ [extracellular space] ⇌ Fumarate [cytosol] + H+ [cytosol]. Fumarate reversible transport via symport, encoded by WP_068396070.1 or WP_068406546.1.
- D-Galactose [extracellular space] + H+ [extracellular space] → D-Galactose [cytosol] + H+ [cytosol]. D galactose transport in via proton symport, encoded by WP_068401813.1 or WP_068403732.1.
- D-Galacturonate [extracellular space] + H+ [extracellular space] ⇌ D-Galacturonate [cytosol] + H+ [cytosol]. D-galacturonate transport via proton symport, reversible, encoded by WP_068399020.1 or WP_068401896.1.
- H+ [extracellular space] + D Gluconate [extracellular space] → H+ [cytosol] + D Gluconate [cytosol]. D gluconate transport via proton symport, encoded by WP_068403271.1.
- D-Gluconate [extracellular space] + H+ [extracellular space] ⇌ D-Gluconate [cytosol] + H+ [cytosol]. D-gluconate transport via proton symport, reversible, encoded by WP_068403271.1.
- D-Glucuronate [extracellular space] + H+ [extracellular space] ⇌ D-Glucuronate [cytosol] + H+ [cytosol]. D-glucuronate transport via proton symport, reversible, encoded by WP_068399020.1 or WP_068401896.1.
- ATP [cytosol] + H2O [cytosol] + Beta-1,3/1,4-glucan (Barley, n=6, Glc beta1->3,4 Glc) [extracellular space] → ADP [cytosol] + H+ [cytosol] + Phosphate [cytosol] + Beta-1,3/1,4-glucan (Barley, n=6, Glc beta1->3,4 Glc) [cytosol]. Glucan transport via ATP transporter, no gene assigned.
- ATP [cytosol] + H2O [cytosol] + Beta-1,3/1,4-glucan (Barley, n=4, Glc beta1->3,4 Glc) [extracellular space] → ADP [cytosol] + H+ [cytosol] + Phosphate [cytosol] + Beta-1,3/1,4-glucan (Barley, n=4, Glc beta1->3,4 Glc) [cytosol]. Glucan transport via ATP transporter, no gene assigned.
- L-Glutamate [extracellular space] + H+ [extracellular space] ⇌ L-Glutamate [cytosol] + H+ [cytosol]. L glutamate transport via proton symport  reversible, encoded by WP_068401400.1.
- L-Glutamate [extracellular space] + Sodium [extracellular space] → L-Glutamate [cytosol] + Sodium [cytosol]. Na+/glutamate symport, encoded by WP_068401400.1.
- ATP [cytosol] + H2O [cytosol] + Glycine betaine [extracellular space] → ADP [cytosol] + Glycine betaine [cytosol] + H+ [cytosol] + Phosphate [cytosol]. Glycine betaine transport via ABC system, encoded by WP_068400856.1 and WP_068400859.1.
- Glycine betaine [extracellular space] + H+ [extracellular space] ⇌ Glycine betaine [cytosol] + H+ [cytosol]. Glycine betaine transport via proton symport, reversible, no gene assigned.
- Glycerol [extracellular space] → Glycerol [cytosol]. Glycerol transport via uniport (facilitated diffusion), encoded by WP_068402821.1.
- H+ [periplasm] + Hexadecanoate (n-C16:0) [periplasm] → H+ [cytosol] + Hexadecanoate (n-C16:0) [cytosol]. Hexadecanoate transport via proton symport, encoded by WP_068403711.1 or WP_068404241.1.
- H+ [extracellular space] + L-Histidine [extracellular space] ⇌ H+ [cytosol] + L-Histidine [cytosol]. L histidine reversible transport via proton symport, encoded by WP_068401936.1.
- H+ [extracellular space] + Myo-Inositol [extracellular space] ⇌ H+ [cytosol] + Myo-Inositol [cytosol]. Inositol transport in via proton symport, no gene assigned.
- ATP [cytosol] + H2O [cytosol] + Potassium [extracellular space] → ADP [cytosol] + H+ [cytosol] + Potassium [cytosol] + Phosphate [cytosol]. Potassium ABC transporter (EC 3.6.3.12), encoded by WP_068395858.1 and WP_068395862.1 and WP_068395865.1.
- Potassium [extracellular space] → Potassium [cytosol]. Potassium transport via uniport (facilitated diffusion), encoded by WP_068400699.1.
- Phosphoenolpyruvate [cytosol] + Lactose [extracellular space] → Pyruvate [cytosol] + Lactose-6-phosphate [cytosol]. Lactose transport via PEP:Pyr PTS, no gene assigned.
- ATP [cytosol] + H2O [cytosol] + Laminaribiose [extracellular space] → ADP [cytosol] + H+ [cytosol] + Phosphate [cytosol] + Laminaribiose [cytosol]. Laminoribiose transport via ABC-transporter, no gene assigned.
- L-Lysine [cytosol] + H+ [extracellular space] → H+ [cytosol] + L-Lysine [extracellular space]. L lysine transport out via proton antiport reversible, encoded by WP_068398929.1.
- H+ [extracellular space] + L-Malate [extracellular space] ⇌ H+ [cytosol] + L-Malate [cytosol]. L malate reversible transport via proton symport, encoded by WP_068396070.1 or WP_068406546.1.
- H+ [periplasm] + L-Malate [periplasm] ⇌ H+ [cytosol] + L-Malate [cytosol]. Malate transport via diffusion (periplasm to cytosol), no gene assigned.
- ATP [cytosol] + H2O [cytosol] + Mannotetraose [extracellular space] → ADP [cytosol] + H+ [cytosol] + Phosphate [cytosol] + Mannotetraose [cytosol]. Mannotetraose transport via ABC transporter, no gene assigned.
- ATP [cytosol] + H2O [cytosol] + L-Methionine [extracellular space] → ADP [cytosol] + H+ [cytosol] + L-Methionine [cytosol] + Phosphate [cytosol]. L-methionine transport via ABC system, encoded by WP_068396542.1 and WP_068407106.1 and WP_068407109.1.
- Magnesium [extracellular space] → Magnesium [cytosol]. Magnesium transport in/out via permease (no H+), encoded by WP_068398448.1 or WP_068398451.1 or WP_068402803.1.
- H+ [extracellular space] + Mn2+ [extracellular space] → H+ [cytosol] + Mn2+ [cytosol]. Manganese transport in via proton symport, encoded by WP_068401554.1.
- H+ [periplasm] + Octadecanoate (n-C18:0) [periplasm] → H+ [cytosol] + Octadecanoate (n-C18:0) [cytosol]. Octadecanoate transport via proton symport, no gene assigned.
- H+ [periplasm] + Octadecenoate (n-C18:1) [periplasm] → H+ [cytosol] + Octadecenoate (n-C18:1) [cytosol]. Octadecenoate transport via proton symport, no gene assigned.
- Phthiocerol dimycocerosate A (Mtb) [cytosol] → Phthiocerol dimycocerosate A (Mtb) [extracellular space]. Pdima translocase, no gene assigned.
- H+ [extracellular space] + L-Phenylalanine [extracellular space] ⇌ H+ [cytosol] + L-Phenylalanine [cytosol]. L phenylalanine reversible transport via proton symport, encoded by WP_068401936.1.
- H2O [cytosol] + Sodium [cytosol] + Diphosphate [cytosol] → H+ [cytosol] + 2 Phosphate [cytosol] + Sodium [extracellular space]. Inorganic diphosphatase (sodium translocation), encoded by WP_068403049.1.
- ATP [cytosol] + H2O [cytosol] + L-Proline [extracellular space] → ADP [cytosol] + H+ [cytosol] + Phosphate [cytosol] + L-Proline [cytosol]. L-proline transport via ABC system, encoded by WP_068400856.1 and WP_068400859.1.
- H+ [extracellular space] + Raffinose [extracellular space] → H+ [cytosol] + Raffinose [cytosol]. Raffinose transport in via proton symport, no gene assigned.
- H+ [extracellular space] + Sulfate [extracellular space] → H+ [cytosol] + Sulfate [cytosol]. Sulfate transport in via proton symport, encoded by WP_068406817.1.
- ATP [cytosol] + H2O [cytosol] + Spermidine [extracellular space] → ADP [cytosol] + H+ [cytosol] + Phosphate [cytosol] + Spermidine [cytosol]. Spermidine transport via ABC system (EC 3.6.3.31), no gene assigned.
- H+ [periplasm] + Spermidine [periplasm] → H+ [cytosol] + Spermidine [cytosol]. Spermidine transport in via proton symport, no gene assigned.
- Sulfur [extracellular space] ⇌ Sulfur [cytosol]. Sulfur diffusion, spontaneous (no gene).
- H+ [extracellular space] + Thymidine [extracellular space] → H+ [cytosol] + Thymidine [cytosol]. Thymidine transport in via proton symport, encoded by WP_068398103.1.
- H+ [extracellular space] + L-Tryptophan [extracellular space] ⇌ H+ [cytosol] + L-Tryptophan [cytosol]. L tryptophan reversible transport via proton symport, encoded by WP_068401936.1.
- H+ [periplasm] + Tetradecanoate (n-C14:0) [periplasm] → H+ [cytosol] + Tetradecanoate (n-C14:0) [cytosol]. Tetradecanoate transport via proton symport, no gene assigned.
- H+ [extracellular space] + L-Tyrosine [extracellular space] ⇌ H+ [cytosol] + L-Tyrosine [cytosol]. L tyrosine reversible transport via proton symport, encoded by WP_068401936.1.
- ATP [cytosol] + H2O [cytosol] + Xylotriose [extracellular space] → ADP [cytosol] + H+ [cytosol] + Phosphate [cytosol] + Xylotriose [cytosol]. Xylotriose ABC transport, no gene assigned.
- ATP [cytosol] + H2O [cytosol] + Xylan (4 backbone units, 1 glcur side chain) [extracellular space] → ADP [cytosol] + H+ [cytosol] + Phosphate [cytosol] + Xylan (4 backbone units, 1 glcur side chain) [cytosol]. Oligo-xylan ABC transport, no gene assigned.
- ATP [cytosol] + H2O [cytosol] + Xylobiose [extracellular space] → ADP [cytosol] + H+ [cytosol] + Phosphate [cytosol] + Xylobiose [cytosol]. Xylobiose ABC transport, no gene assigned.
- H+ [extracellular space] + D-Xylose [extracellular space] → H+ [cytosol] + D-Xylose [cytosol]. D-xylose transport in via proton symport, encoded by WP_068396143.1 or WP_068401813.1.
- Citrate [extracellular space] + H+ [extracellular space] + Zinc [extracellular space] → Citrate [cytosol] + H+ [cytosol] + Zinc [cytosol]. Citrate transport in via Zn complex, no gene assigned.
- Zinc [cytosol] + H+ [extracellular space] + Potassium [extracellular space] → H+ [cytosol] + Potassium [cytosol] + Zinc [extracellular space]. Zinc transport out via antiport, encoded by WP_084359051.1.